# Cell wall organisation > pectin > xylogalacturonan > biosynthesis > xylogalacturonan xylosyltransferase

Organism: Brassica rapa
Source: MapMan bin assignment (PLAZA 5.0)

Genes assigned to this bin (10):
BraA01t04371Z, BraA02t05068Z, BraA03t09518Z, BraA03t10308Z, BraA06t26526Z, BraA08t32997Z, BraA09t41179Z, BraA10t44043Z, BraA10t44714Z, BraA10t45271Z

Identifier: 21.3.4.1.1
Parent bin: Cell wall organisation > pectin > xylogalacturonan > biosynthesis
